Lipid metabolism > glycerolipid biosynthesis > phosphatidate > diacylglycerol kinase
Triticum dicoccoides, MapMan bin assignment (PLAZA 5.0)

Identifier: 5.2.1.4
Parent bin: Lipid metabolism > glycerolipid biosynthesis > phosphatidate

Genes assigned to this bin (16):
LOC119269220, LOC119277221, LOC119299685, LOC119307693, LOC119308054, LOC119325434, LOC119338075, LOC119356955, LOC119366200, TRIDC1AG035440, TRIDC1BG040880, TRIDC6AG052290, TRIDC6BG061040, TRIDC7AG041230, TRIDC7AG054420, TRIDC7BG032210
